# Protein modification > glycosylation > N-linked glycosylation > dolichol-phosphate-glucose synthase (ALG5)

Organism: Lactuca sativa
Source: MapMan bin assignment (PLAZA 5.0)

Genes assigned to this bin (2):
- Lsat_1_v5_gn_2_119101
- Lsat_1_v5_gn_9_65421

Identifier: 18.1.1.3
Parent bin: Protein modification > glycosylation > N-linked glycosylation
